# Spliceosome - Sturnus vulgaris (common starling)
KEGG pathway svg03040
Organism: Sturnus vulgaris (common starling) (Eukaryotes > Animals > Birds > Passeriformes)
Projected from a reference pathway through KEGG orthologs, so not all of it need apply to this organism.
Class: Genetic Information Processing > Transcription

After transcription, eukaryotic mRNA precursors contain protein-coding exons and noncoding introns. In the following splicing, introns are excised and exons are joined by a macromolecular complex, the spliceosome. The standard spliceosome is made up of five small nuclear ribonucleoproteins (snRNPs), U1, U2, U4, U5, and U6 snRNPs, and several spliceosome-associated proteins (SAPs). Spliceosomes are not a simple stable complex, but a dynamic family of particles that assemble on the mRNA precursor and help fold it into a conformation that allows transesterification to proceed. Various spliceosome forms (e.g. A-, B- and C-complexes) have been identified.

Genes:
* HSPA8 (106857479): heat shock cognate 71 kDa protein [K03283]
* SNW1 (106849302): SNW domain-containing protein 1 [K06063]
* PPIE (106858823): peptidyl-prolyl cis-trans isomerase E [K09564; EC 5.2.1.8]
* PPIH (106856413): peptidyl-prolyl cis-trans isomerase H [K09567; EC 5.2.1.8]
* PRPF19 (106854677): pre-mRNA-processing factor 19 [K10599; EC 2.3.2.27]
* SNRPB (106860873): small nuclear ribonucleoprotein B and B' [K11086]
* SNRPD1 (106861339): small nuclear ribonucleoprotein D1 [K11087]
* SNRPD3 (106864937): small nuclear ribonucleoprotein D3 [K11088]
* SNRPA (106863962): U1 small nuclear ribonucleoprotein A [K11091]
* SNRPA1 (106852189): U2 small nuclear ribonucleoprotein A' [K11092]
* SNRPB2 (106864326): U2 small nuclear ribonucleoprotein B'' [K11094]
* SNRPC (106851033): U1 small nuclear ribonucleoprotein C [K11095]
* SNRPE (106850960): small nuclear ribonucleoprotein E [K11097]
* SNRPF (106860650): small nuclear ribonucleoprotein F [K11098]
* SNRPG (106858487): small nuclear ribonucleoprotein G [K11099]
* SART1 (106864432): U4/U6.U5 tri-snRNP-associated protein 1 [K11984]
* LSM3 (106850681): U6 snRNA-associated Sm-like protein LSm3 [K12622]
* LSM4 (106859752): U6 snRNA-associated Sm-like protein LSm4 [K12623]
* LSM5 (106863478): U6 snRNA-associated Sm-like protein LSm5 [K12624]
* LSM6 (106855718): U6 snRNA-associated Sm-like protein LSm6 [K12625]
* LSM7 (106857959): U6 snRNA-associated Sm-like protein LSm7 [K12626]
* LSM8 (106863592): U6 snRNA-associated Sm-like protein LSm8 [K12627]
* PRPF4 (106855950): U4/U6 small nuclear ribonucleoprotein PRP4 [K12662]
* PPIL1 (106862787): peptidyl-prolyl cis-trans isomerase-like 1 [K12733; EC 5.2.1.8]
* HNRNPA3 (106861581): heterogeneous nuclear ribonucleoprotein A1/A3 [K12741]
* 106864457: heterogeneous nuclear ribonucleoprotein A1/A3 [K12741]
* DDX46 (106857383): probable ATP-dependent RNA helicase DDX46 [K12811; EC 5.6.2.7]
* 106864370: spliceosome RNA helicase DDX39B-like [K12812; EC 5.6.2.7]
* DHX38 (106861277): pre-mRNA-splicing factor ATP-dependent RNA helicase PRP16 [K12815; EC 5.6.2.6]
* CDC40 (106855012): pre-mRNA-processing factor 17 [K12816]
* PRPF18 (106857195): pre-mRNA-splicing factor 18 [K12817]
* DHX8 (106858704): ATP-dependent RNA helicase DHX8 isoform X1 [K12818; EC 5.6.2.6]
* SLU7 (106853874): pre-mRNA-processing factor SLU7 [K12819]
* DHX15 (106858468): pre-mRNA-splicing factor ATP-dependent RNA helicase DHX15 [K12820; EC 5.6.2.6]
* PRPF40A (106862855): pre-mRNA-processing factor 40 [K12821]
* RBM25 (106849015): RNA-binding protein 25 [K12822]
* DDX5 (106856972): probable ATP-dependent RNA helicase DDX5 isoform X1 [K12823; EC 5.6.2.7]
* TCERG1 (106860464): transcription elongation regulator 1 [K12824]
* SF3A1 (106864978): splicing factor 3A subunit 1 [K12825]
* SF3A2 (106857945): splicing factor 3A subunit 2 [K12826]
* SF3A3 (106856143): splicing factor 3A subunit 3 [K12827]
* SF3B1 (106855087): splicing factor 3B subunit 1 [K12828]
* SF3B2 (106848782): splicing factor 3B subunit 2 [K12829]
* SF3B3 (106855828): splicing factor 3B subunit 3 [K12830]
* SF3B4 (106862362): splicing factor 3B subunit 4 [K12831]
* SF3B5 (106854900): splicing factor 3B subunit 5 [K12832]
* SF3B6 (106851182): pre-mRNA branch site protein p14 [K12833]
* PHF5A (106856916): PHD finger-like domain-containing protein 5A [K12834]
* DDX42 (106861208): ATP-dependent RNA helicase DDX42 [K12835; EC 5.6.2.7]
* U2AF1 (106853518): splicing factor U2AF 35 kDa subunit [K12836]
* PUF60 (106862930): poly(U)-binding-splicing factor PUF60 [K12838]
* SMNDC1 (106850855): survival of motor neuron-related-splicing factor 30 [K12839]
* RBM17 (106858223): splicing factor 45 [K12840]
* 106864234: splicing factor 45 [K12840]
* CHERP (106857137): calcium homeostasis endoplasmic reticulum protein [K12841]
* U2SURP (106854160): U2-associated protein SR140 [K12842]
* PRPF3 (106862357): U4/U6 small nuclear ribonucleoprotein PRP3 [K12843]
* PRPF31 (106864216): U4/U6 small nuclear ribonucleoprotein PRP31 [K12844]
* SNU13 (106856912): NHP2-like protein 1 [K12845]
* SNRNP27 (106862396): U4/U6.U5 tri-snRNP-associated protein 3 [K12846]
* USP39 (106862391): U4/U6.U5 tri-snRNP-associated protein 2 [K12847]
* ZMAT2 (106860038): U4/U6.U5 tri-snRNP component SNU23 [K12848]
* PRPF38A (106849779): pre-mRNA-splicing factor 38A [K12849]
* PRPF38B (106858700): pre-mRNA-splicing factor 38B [K12850]
* EFTUD2 (106858278): 116 kDa U5 small nuclear ribonucleoprotein component [K12852]
* SNRNP200 (106863966): U5 small nuclear ribonucleoprotein 200 kDa helicase [K12854; EC 5.6.2.6]
* PRPF6 (106851718): pre-mRNA-processing factor 6 [K12855]
* PRPF8 (106853360): pre-mRNA-processing factor 8 [K12856]
* SNRNP40 (106859986): Prp8 binding protein [K12857]
* DDX23 (106862686): probable ATP-dependent RNA helicase DDX23 [K12858; EC 5.6.2.7]
* TXNL4A (106854029): U5 snRNP protein, DIM1 family [K12859]
* CDC5L (106851157): cell division cycle 5-like protein [K12860]
* BCAS2 (106851059): pre-mRNA-splicing factor SPF27 [K12861]
* PLRG1 (106861722): pleiotropic regulator 1 [K12862]
* CWC15 (106853977): protein CWC15 [K12863]
* CTNNBL1 (106861622): beta-catenin-like protein 1 [K12864]
* PQBP1 (106864628): polyglutamine-binding protein 1 [K12865]
* WBP11 (106863101): WW domain-binding protein 11 [K12866]
* SYF2 (106858742): pre-mRNA-splicing factor SYF2 [K12868]
* CRNKL1 (106863358): crooked neck [K12869]
* ISY1 (106849148): pre-mRNA-splicing factor ISY1 [K12870]
* CCDC12 (106862802): coiled-coil domain-containing protein 12 [K12871]
* RBM22 (106859594): pre-mRNA-splicing factor RBM22/SLT11 [K12872]
* BUD31 (106849895): bud site selection protein 31 [K12873]
* AQR (106862473): intron-binding protein aquarius [K12874]
* RBM8A (106862378): RNA-binding protein 8A [K12876]
* MAGOH (106849768): protein mago nashi [K12877]
* THOC1 (106850159): THO complex subunit 1 [K12878]
* THOC2 (106859244): THO complex subunit 2 [K12879]
* THOC3 (106853019): THO complex subunit 3 [K12880]
* ALYREF (106859936): THO complex subunit 4 [K12881]
* NCBP1 (106860350): nuclear cap-binding protein subunit 1 [K12882]
* 106853749: nuclear cap-binding protein subunit 2 [K12883]
* NCBP2 (106862582): nuclear cap-binding protein subunit 2 [K12883]
* RBMX (106858371): heterogeneous nuclear ribonucleoprotein G [K12885]
* HNRNPK (106848891): heterogeneous nuclear ribonucleoprotein K [K12886]
* HNRNPM (106859742): heterogeneous nuclear ribonucleoprotein M [K12887]
* HNRNPU (106854266): heterogeneous nuclear ribonucleoprotein U [K12888]
* SRSF1 (106856084): serine/arginine-rich splicing factor 1 [K12890]
* SRSF2 (106860992): serine/arginine-rich splicing factor 2/8 [K12891]
* SRSF3 (106851080): serine/arginine-rich splicing factor 3 [K12892]
* SRSF5 (106849031): serine/arginine-rich splicing factor 4/5/6 [K12893]
* 106849039: serine/arginine-rich splicing factor 4/5/6 [K12893]
* SRSF6 (106859190): serine/arginine-rich splicing factor 4/5/6 [K12893]
* SRSF4 (106859997): serine/arginine-rich splicing factor 4/5/6 [K12893]
* 106862256: serine/arginine-rich splicing factor 7 [K12896]
* SRSF7 (106862265): serine/arginine-rich splicing factor 7 [K12896]
* TRA2B (106849677): transformer-2 protein [K12897]
* TRA2A (106864720): transformer-2 protein [K12897]
* SRSF10 (106858765): serine/arginine-rich splicing factor 10 [K12900]
* EIF4A3 (106862266): eukaryotic initiation factor 4A-III [K13025; EC 5.6.2.7]
* SF1 (106863844): splicing factor 1 [K13095]
* BUD13 (106858205): pre-mRNA-splicing factor CWC26 [K13106]
* RBMX2 (106862182): RNA-binding motif protein, X-linked 2 [K13107]
* SNIP1 (106856104): smad nuclear-interacting protein 1 [K13108]
* THOC5 (106864965): THO complex subunit 5 [K13174]
* THOC7 (106851245): THO complex subunit 7 [K13176]
* CASC3 (106858607): protein CASC3 [K14323]
* CWC25 (106858592): pre-mRNA-splicing factor CWC25 [K28450]
* YJU2 (106859743): splicing factor YJU2 [K28527]
